Organism: Oscillochloris trichoides DG-6. Proteins placed by automatic annotation (unreviewed entries).

Member: molybdopterin molybdotransferase (EC 2.10.1.1). Genes: OSCT_0876 (E1IC25)
  adenylyl-molybdopterin + molybdate = Mo-molybdopterin + AMP + H(+) [RHEA:35047]
Member: GTP 3',8-cyclase (EC 4.1.99.22). Genes: moaA (OSCT_2965, E1II14)
  GTP + AH2 + S-adenosyl-L-methionine = (8S)-3',8-cyclo-7,8-dihydroguanosine 5'-triphosphate + 5'-deoxyadenosine + L-methionine + A + H(+) [RHEA:49576]
Member: cyclic pyranopterin monophosphate synthase (EC 4.6.1.17). Genes: moaC (OSCT_2451, E1IGK0)
  (8S)-3',8-cyclo-7,8-dihydroguanosine 5'-triphosphate = cyclic pyranopterin phosphate + diphosphate [RHEA:49580]
Other members. Genes: OSCT_0559 (E1IB58)

Pathway: molybdopterin biosynthesis (cofactor biosynthesis) in Oscillochloris trichoides DG-6.
